Polyamine metabolism > putrescine biosynthesis
Arabidopsis thaliana, MapMan bin assignment (PLAZA 5.0)

Identifier: 8.1
Parent bin: Polyamine metabolism
Child terms with annotated genes: Polyamine metabolism > putrescine biosynthesis > plastidial/nuclear pathway (4)

Polyamine metabolism > putrescine biosynthesis > plastidial/nuclear pathway (4):
- ADC2 (arginine decarboxylase 2)
- EMB1873 (porphyromonas-type peptidyl-arginine deiminase family protein)
- ADC1 (arginine decarboxylase 1)
- NLP1 (nitrilase-like protein 1)
